A KEGG organism pathway
Organism: Salinivirga cyanobacteriivorans (Prokaryotes > Bacteria > Bacteroidota > Salinivirga)
Derived from the reference map by orthology, which does not show that the pathway is active here.

[Reaction sequence 1]
Step 1: Starch => D-Glucose 1-phosphate. Starch + Orthophosphate <=> Amylose + D-Glucose 1-phosphate (R02111, EC 2.4.1.1). Catalysed by glycogen phosphorylase/synthase: malP_1 (L21SP5_00308).
Step 2: D-Glucose 1-phosphate <=> D-Glucose 6-phosphate (R08639, EC 5.4.2.2). Catalysed by phosphoglucomutase: pgcA (L21SP5_01231).

[Further reactions]
  ADP-glucose => Amylose. ADP-glucose + Amylose <=> ADP + Amylose (R02421, EC 2.4.1.21). Catalysed by starch synthase: glgA (L21SP5_02372).
  UDP-glucose => Amylose. UDP-glucose + Amylose <=> UDP + Amylose (R00292, EC 2.4.1.11). Catalysed by glycogen phosphorylase/synthase: malP_1.
  D-Glucose 1-phosphate => CDP-glucose. CTP + D-Glucose 1-phosphate <=> Diphosphate + CDP-glucose (R00956, EC 2.7.7.33). Catalysed by glucose-1-phosphate cytidylyltransferase: rfbF_2 (L21SP5_02121).
  D-Glucose => D-Glucose 6-phosphate. ATP + D-Glucose <=> ADP + D-Glucose 6-phosphate (R00299, EC 2.7.1.2). Catalysed by glucokinase: glkA (L21SP5_01001).
  D-Glucose 6-phosphate <=> D-Fructose 6-phosphate (R00771, EC 5.3.1.9). Catalysed by glucose-6-phosphate isomerase: pgi (L21SP5_01185).
  UDP-glucose + D-Glucose 6-phosphate => alpha,alpha'-Trehalose 6-phosphate. UDP-glucose + alpha-D-Glucose 6-phosphate <=> UDP + alpha,alpha'-Trehalose 6-phosphate (R02737, EC 2.4.1.15). Catalysed by trehalose 6-phosphate synthase/phosphatase: otsA (L21SP5_03460).
  alpha,alpha'-Trehalose 6-phosphate => alpha,alpha-Trehalose. alpha,alpha'-Trehalose 6-phosphate + H2O <=> alpha,alpha-Trehalose + Orthophosphate (R02778, EC 3.1.3.12). Catalysed by trehalose 6-phosphate synthase/phosphatase: otsA.
  Cellobiose => D-Glucose. Cellobiose + H2O <=> 2 D-Glucose (R00306, EC 3.2.1.21). Catalysed by beta-glucosidase: bglX_2 (L21SP5_02988), bglX_1 (L21SP5_02816).
  Cellodextrin => Cellobiose + D-Glucose. Cellodextrin + (n-2) H2O <=> (n-2) D-Glucose + Cellobiose (R02887, EC 3.2.1.21). Catalysed by beta-glucosidase: bglX_2, bglX_1.
  Starch => D-Glucose. Starch + H2O <=> D-Glucose + Starch (R01790, EC 3.2.1.3). Catalysed by glucan 1,4-alpha-glucosidase: L21SP5_00992.
  Starch <=> Dextrin + Maltose (R02112, EC 3.2.1.1, 3.2.1.133). Catalysed by alpha-amylase: L21SP5_03143; cyclomaltodextrinase / maltogenic alpha-amylase / neopullulanase: amyB_1 (L21SP5_02768), nplT_1 (L21SP5_02769); maltose alpha-D-glucosyltransferase / alpha-amylase: treS (L21SP5_00837); alpha-amylase: L21SP5_00309.
  Maltose => D-Glucose + beta-D-Glucose 1-phosphate. Maltose + Orthophosphate <=> D-Glucose + beta-D-Glucose 1-phosphate (R01555, EC 2.4.1.8). Catalysed by maltose phosphorylase: malP_2 (L21SP5_02770).
  Maltose <=> alpha,alpha-Trehalose (R01557, EC 5.4.99.16). Catalysed by maltose alpha-D-glucosyltransferase / alpha-amylase: treS.
  Dextrin => D-Glucose. Dextrin + H2O <=> D-Glucose + Dextrin (R01791, EC 3.2.1.3). Catalysed by glucan 1,4-alpha-glucosidase: L21SP5_00992.
  Cyclomaltodextrin => Maltodextrin. Cyclomaltodextrin + H2O <=> Maltodextrin (R03122, EC 3.2.1.54). Catalysed by cyclomaltodextrinase / maltogenic alpha-amylase / neopullulanase: amyB_1, nplT_1.
  Maltodextrin => Maltose. Maltodextrin + H2O <=> Maltose (R11262, EC 3.2.1.1, 3.2.1.133). Catalysed by alpha-amylase: L21SP5_03143; cyclomaltodextrinase / maltogenic alpha-amylase / neopullulanase: amyB_1, nplT_1; maltose alpha-D-glucosyltransferase / alpha-amylase: treS; alpha-amylase: L21SP5_00309.
  beta-D-Glucoside => D-Glucose. beta-D-Glucoside + H2O <=> D-Glucose + ROH (R03527, EC 3.2.1.21). Catalysed by beta-glucosidase: bglX_2, bglX_1.

The pathway described above: Starch and sucrose metabolism - Salinivirga cyanobacteriivorans
KEGG pathway blq00500
Class: Metabolism > Carbohydrate metabolism
